FMN biosynthesis in Allobranchiibius huperziae

Class: Cofactor biosynthesis. Proteins placed by automatic annotation (unreviewed entries).

Sub-pathway: FMN from riboflavin (ATP route)
Step 1 of 1: riboflavin kinase (EC 2.7.1.26); FAD synthase (EC 2.7.7.2). Genes: HNR15_001152 (A0A853DDX3)
  riboflavin + ATP = FMN + ADP + H(+) [RHEA:14357]
  FMN + ATP + H(+) = FAD + diphosphate [RHEA:17237]
